Organism: Cylindrospermum stagnale PCC 7417. Proteins placed by automatic annotation (unreviewed entries).

Sub-pathway: D-ribose 5-phosphate from D-ribulose 5-phosphate (non-oxidative stage)
Step 1 of 1: ribose-5-phosphate isomerase (EC 5.3.1.6). Genes: rpiA (Cylst_5719, K9X4W6)
  aldehydo-D-ribose 5-phosphate = D-ribulose 5-phosphate [RHEA:14657]

Sub-pathway: D-glyceraldehyde 3-phosphate and beta-D-fructose 6-phosphate from D-ribose 5-phosphate and D-xylulose 5-phosphate (non-oxidative stage)
Step 2 of 3: transaldolase (EC 2.2.1.2). Genes: tal (Cylst_3367, K9WZ76), tal (Cylst_4215, K9X2K5)
  D-sedoheptulose 7-phosphate + D-glyceraldehyde 3-phosphate = D-erythrose 4-phosphate + beta-D-fructose 6-phosphate [RHEA:17053]

Sub-pathway: D-ribulose 5-phosphate from D-glucose 6-phosphate (oxidative stage)
Step 1 of 3: glucose-6-phosphate dehydrogenase (NADP(+)) (EC 1.1.1.49); glucose-6-phosphate dehydrogenase [NAD(P)(+)] (EC 1.1.1.363). Genes: zwf (Cylst_4214, K9X1F1), zwf (Cylst_6733, K9X8S5)
  D-glucose 6-phosphate + NADP(+) = 6-phospho-D-glucono-1,5-lactone + NADPH + H(+) [RHEA:15841]
Step 2 of 3: 6-phosphogluconolactonase (EC 3.1.1.31). Genes: pgl (Cylst_0066, K9WQI3)
  6-phospho-D-glucono-1,5-lactone + H2O = 6-phospho-D-gluconate + H(+) [RHEA:12556]
Step 3 of 3: phosphogluconate dehydrogenase (NADP(+)-dependent, decarboxylating) (EC 1.1.1.44). Genes: Cylst_0927 (K9WTZ9)
  6-phospho-D-gluconate + NADP(+) = D-ribulose 5-phosphate + CO2 + NADPH [RHEA:10116]

Pathway: pentose phosphate pathway (carbohydrate degradation) in Cylindrospermum stagnale PCC 7417.
